Protein homeostasis > ubiquitin-proteasome system > ubiquitin-fold protein deconjugation > RUB deconjugation > COP9 signalosome complex > component CSN5
Citrus clementina, MapMan bin assignment (PLAZA 5.0)

Identifier: 19.2.3.3.1.5
Parent bin: Protein homeostasis > ubiquitin-proteasome system > ubiquitin-fold protein deconjugation > RUB deconjugation > COP9 signalosome complex

Genes assigned to this bin (1):
- LOC18053875 (COP9 signalosome complex subunit 5a)
